Pathway: FoxO signaling pathway - Coccinella septempunctata (seven-spotted ladybird)
KEGG pathway cset04068
Organism: Coccinella septempunctata (seven-spotted ladybird) (Eukaryotes > Animals > Insects > Coleoptera)
Derived from the reference map by orthology, which does not show that the pathway is active here.
Class: Environmental Information Processing > Signal transduction

Interactions and regulation (reference wiring, genes placed by orthology)
- Key: -> activation, -| inhibition, => induced expression, =| repressed expression, --- binding, -+- dissociation, ..> indirect effect, -/- lost interaction, ... state change.
- ADP -> 123312809 [STK11]
- 123312809 [STK11] -> AMPKalpha/alc; 123314793 [FOXO3]/123321892 [FOXO6] (phosphorylation)
- AMPKalpha/alc -> 123314793 [FOXO3]/123321892 [FOXO6] (phosphorylation)
- AMP -> 123312809 [STK11]
- bsk -> 123314793 [FOXO3]/123321892 [FOXO6] (phosphorylation)
- nmo -| 123314793 [FOXO3]/123321892 [FOXO6] (phosphorylation)
- 123309733 [INS]/123309734 [INS]/123317986 [INS] -> 123322429 [INSR]
- 123322429 [INSR] -> chico
- chico -> Pi3K92E/123321433 [PIK3R1_2_3]/123315220 [PIK3R1_2_3]
- Pi3K92E/123321433 [PIK3R1_2_3]/123315220 [PIK3R1_2_3] -> Phosphatidylinositol-3,4,5-trisphosphate
- Phosphatidylinositol-3,4,5-trisphosphate -> Pdk1
- Pdk1 -> 123312891 [IKBKB]; 123309131 [AKT] (phosphorylation)
- 123309131 [AKT] -> 123312891 [IKBKB] (phosphorylation)
- 123309131 [AKT] -| 123314793 [FOXO3]/123321892 [FOXO6] (phosphorylation)
- 123312891 [IKBKB] -| 123314793 [FOXO3]/123321892 [FOXO6] (phosphorylation)
- 123312891 [IKBKB] -| Pten
- Pten -| Phosphatidylinositol-3,4,5-trisphosphate (dephosphorylation)
- 123310475 [IGF1R]/123310848 [IGF1R] -> chico
- 123306330 [HOMER] -> Pi3K92E/123321433 [PIK3R1_2_3]/123315220 [PIK3R1_2_3] (indirect effect)
- 123316421 [CSNK1E] -> 123314793 [FOXO3]/123321892 [FOXO6] (phosphorylation)
- 123321622 [P38] -> 123314793 [FOXO3]/123321892 [FOXO6] (phosphorylation)
- 123314903 [CDK2] -| 123314793 [FOXO3]/123321892 [FOXO6] (phosphorylation)
- Art1 -> 123314793 [FOXO3]/123321892 [FOXO6] (methylation)
- Usp7 -| 123314793 [FOXO3]/123321892 [FOXO6]
- 123314793 [FOXO3]/123321892 [FOXO6] => 123306803 [CCNB1]/123308081 [CCNB1]/123311004 [CCNB3]; 123309437 [CCND2]/123309663 [CCND2]; 123310485 [CDKN1B]; polo/123315559 [PLK4]; Gadd45; BNIP3; Atg12; 123319836 [GABARAP]; 123315790 [katE] group (123315790 [katE], 123315791 [katE], 123309236 [katE], 123309251 [katE]); Sod2; tefu; 123308415 [pckA]; 123312528 [S1PR4]; 123320733 [FBXO25_32]
- Egfr -> drk
- drk -> Sos
- Sos -> Ras85D
- 123321858 [MAP2K1]/123318986 [MAP2K1] -> rl (phosphorylation)
- rl -| 123314793 [FOXO3]/123321892 [FOXO6] (phosphorylation)

Genes
- babo (123308304): TGF-beta receptor type-1 isoform X1 [K04674; EC 2.7.11.30]
- Med (123307224): mothers against decapentaplegic homolog 4 [K04501]
- 123312809: serine/threonine-protein kinase STK11 [K07298; EC 2.7.11.1]
- AMPKalpha (123306566): 5'-AMP-activated protein kinase catalytic subunit alpha-2 [K07198; EC 2.7.11.31]
- alc (123316629): 5'-AMP-activated protein kinase subunit beta-1 [K07199]
- nmo (123313162): serine/threonine-protein kinase NLK isoform X1 [K04468; EC 2.7.11.24]
- Skp2 (123313673): S-phase kinase-associated protein 2 [K03875]
- 123314796: E3 ubiquitin-protein ligase Mdm2 isoform X1 [K06643; EC 2.3.2.27]
- nej (123310457): CREB-binding protein isoform X1 [K04498; EC 2.3.1.48]
- Usp7 (123316330): ubiquitin carboxyl-terminal hydrolase 7 isoform X1 [K11838; EC 3.4.19.12]
- bsk (123316810): stress-activated protein kinase JNK isoform X1 [K04440; EC 2.7.11.24]
- 123310475: insulin-like peptide receptor [K05087; EC 2.7.10.1]
- 123310848: uncharacterized protein LOC123310848 [K05087; EC 2.7.10.1]
- 123309733: insulin-like isoform X1 [K04526]
- 123309734: bombyxin A-3-like [K04526]
- 123317986: bombyxin B-10-like isoform X1 [K04526]
- 123322429: insulin-like receptor isoform X1 [K04527; EC 2.7.10.1]
- chico (123318070): insulin receptor substrate 1 isoform X1 [K16172]
- Pi3K92E (123312886): phosphatidylinositol 4,5-bisphosphate 3-kinase catalytic subunit delta isoform isoform X1 [K00922; EC 2.7.1.153]
- 123321433: phosphatidylinositol 3-kinase regulatory subunit alpha-like [K02649]
- 123315220: phosphatidylinositol 3-kinase regulatory subunit alpha-like [K02649]
- Pdk1 (123321114): 3-phosphoinositide-dependent protein kinase 1 [K06276; EC 2.7.11.1]
- 123312891: inhibitor of nuclear factor kappa-B kinase subunit alpha-like isoform X1 [K07209; EC 2.7.11.10]
- Pten (123316413): phosphatidylinositol 3,4,5-trisphosphate 3-phosphatase and dual-specificity protein phosphatase PTEN isoform X1 [K01110; EC 3.1.3.16, 3.1.3.48, 3.1.3.67]
- 123309131: RAC serine/threonine-protein kinase isoform X1 [K04456; EC 2.7.11.1]
- 123314793: forkhead box protein O-like [K09408]
- 123321892: uncharacterized protein LOC123321892 [K17847]
- 123306330: homer protein homolog 2 isoform X1 [K15010]
- 123316421: casein kinase I isoform X1 [K08960; EC 2.7.11.1]
- Egfr (123318168): epidermal growth factor receptor isoform X1 [K04361; EC 2.7.10.1]
- drk (123316742): growth factor receptor-bound protein 2 [K04364]
- Sos (123319733): protein son of sevenless [K03099]
- Ras85D (123316138): ras-like protein 1 [K07827]
- 123321858: dual specificity mitogen-activated protein kinase kinase dSOR1-like [K04368; EC 2.7.12.2]
- 123318986: dual specificity mitogen-activated protein kinase kinase dSOR1-like [K04368; EC 2.7.12.2]
- rl (123314242): mitogen-activated protein kinase 1 isoform X1 [K04371; EC 2.7.11.24]
- 123321622: mitogen-activated protein kinase p38b-like [K04441; EC 2.7.11.24]
- 123314903: cyclin-dependent kinase 2-like [K02206; EC 2.7.11.22]
- Art1 (123306557): protein arginine N-methyltransferase 1 isoform X1 [K11434; EC 2.1.1.319]
- Slp (123309589): fork head domain transcription factor slp2-like [K09385]
- 123309700: fork head domain transcription factor slp2-like [K09385]
- 123306803: G2/mitotic-specific cyclin-B-like [K05868]
- 123308081: G2/mitotic-specific cyclin-B1-like [K05868]
- 123311004: G2/mitotic-specific cyclin-B3 isoform X1 [K21771]
- 123309437: G1/S-specific cyclin-D2-like [K10151]
- 123309663: G1/S-specific cyclin-D2-like [K10151]
- 123310485: cyclin-dependent kinase inhibitor 1B-like [K06624]
- polo (123312468): serine/threonine-protein kinase polo [K06631; EC 2.7.11.21]
- 123315559: serine/threonine-protein kinase PLK4 [K08863; EC 2.7.11.21]
- Gadd45 (123308615): uncharacterized protein LOC123308615 [K04402]
- BNIP3 (123322099): BCL2/adenovirus E1B 19 kDa protein-interacting protein 3 [K15464]
- Atg12 (123309622): autophagy protein 12-like [K08336]
- 123319836: gamma-aminobutyric acid receptor-associated protein [K08341]
- 123315790: catalase-like [K03781; EC 1.11.1.6]
- 123315791: catalase-like [K03781; EC 1.11.1.6]
- 123309236: catalase-like [K03781; EC 1.11.1.6]
- 123309251: catalase-like [K03781; EC 1.11.1.6]
- Sod2 (123317573): superoxide dismutase [Mn], mitochondrial isoform X1 [K04564; EC 1.15.1.1]
- tefu (123314851): serine-protein kinase ATM isoform X1 [K04728; EC 2.7.11.1]
- 123308415: phosphoenolpyruvate carboxykinase [GTP]-like isoform X1 [K01596; EC 4.1.1.32]
- 123312528: uncharacterized protein LOC123312528 [K04293]
- 123320733: F-box only protein 25 [K10305]
